Siroheme biosynthesis in Bradyrhizobium australiense

Class: Porphyrin-containing compound metabolism. Proteins placed by automatic annotation (unreviewed entries).

Sub-pathway: sirohydrochlorin from precorrin-2
Step 1 of 1: precorrin-2 dehydrogenase (EC 1.3.1.76). Genes: cobA (HCN58_19175, A0A7Y4GTW8)
  precorrin-2 + NAD(+) = sirohydrochlorin + NADH + 2 H(+) [RHEA:15613]

Not placed at a step:
Other members. Genes: cobA (HCN58_17850, A0A7Y4LWS2)
